One subsystem of EMBL GEMs Micrococcus terreus CGMCC 1 7054, a genome-scale metabolic model of Micrococcus terreus CGMCC 1 7054: 92 reactions and 84 genes.
The model file names no subsystems; reactions are grouped by the subsystem or pathway that their identifiers have in BiGG, VMH, KEGG or MetaCyc, so a group may be only a fragment of its pathway.

- Chorismate + L-Glutamine -> 4-amino-4-deoxychorismate + L-Glutamate in the cytosol. 4-amino-4-deoxychorismate synthase (EC 2.6.1.85), encoded by WP_091695840.1 and WP_091699083.1.
- 4-amino-4-deoxychorismate -> 4-Aminobenzoate + H+ + Pyruvate in the cytosol. 4-aminobenzoate synthase (EC 4.1.3.38), encoded by WP_091696072.1 or WP_091696250.1.
- 4-Aminobenzoate + 6-hydroxymethyl-dihydropterin pyrophosphate -> Dihydropteroate + Diphosphate in the cytosol. Dihydropteroate synthase (EC 2.5.1.15), encoded by WP_091698774.1 or WP_091699470.1.
- ATP + Dihydropteroate + L-Glutamate -> ADP + 7,8-Dihydrofolate + H+ + Phosphate in the cytosol. Dihydrofolate synthase (EC 6.3.2.17), encoded by WP_091694197.1.
- 7,8-Dihydrofolate + H+ + NADPH <-> NADP+ + 5,6,7,8-Tetrahydrofolate in the cytosol. Dihydrofolate reductase (EC 1.5.1.3), encoded by WP_091692765.1.
- Glyceraldehyde 3-phosphate + H+ + Pyruvate -> CO2 + 1-deoxy-D-xylulose 5-phosphate in the cytosol. 1-deoxy-D-xylulose 5-phosphate synthase (EC 2.2.1.7), encoded by WP_091696320.1.
- 1-deoxy-D-xylulose 5-phosphate + H+ + NADPH -> 2-C-methyl-D-erythritol 4-phosphate + NADP+ in the cytosol. 1-deoxy-D-xylulose reductoisomerase (EC 1.1.1.267), encoded by WP_091695083.1.
- 2-C-methyl-D-erythritol 4-phosphate + CTP + H+ -> 4-(cytidine 5'-diphospho)-2-C-methyl-D-erythritol + Diphosphate in the cytosol. 2-C-methyl-D-erythritol 4-phosphate cytidylyltransferase (EC 2.7.7.60), encoded by WP_091699557.1.
- 4-(cytidine 5'-diphospho)-2-C-methyl-D-erythritol + ATP -> 2-phospho-4-(cytidine 5'-diphospho)-2-C-methyl-D-erythritol + ADP + H+ in the cytosol. 4-(cytidine 5'-diphospho)-2-C-methyl-D-erythritol kinase (EC 2.7.1.148), encoded by WP_091698066.1.
- 2-phospho-4-(cytidine 5'-diphospho)-2-C-methyl-D-erythritol -> 2-C-methyl-D-erythritol 2,4-cyclodiphosphate + CMP in the cytosol. 2-C-methyl-D-erythritol 2,4-cyclodiphosphate synthase (EC 4.6.1.12), encoded by WP_091699555.1.
- 2-C-methyl-D-erythritol 2,4-cyclodiphosphate + NADH -> 1-hydroxy-2-methyl-2-(E)-butenyl 4-diphosphate + H2O + NAD+ in the cytosol. 2C-methyl-D-erythritol 2,4 cyclodiphosphate dehydratase, encoded by WP_091695417.1.
- H+ + 1-hydroxy-2-methyl-2-(E)-butenyl 4-diphosphate + NADH -> Dimethylallyl diphosphate + H2O + NAD+ in the cytosol. 1-hydroxy-2-methyl-2-(E)-butenyl 4-diphosphate reductase (dmpp) (EC 1.17.1.2), encoded by WP_091693161.1 or WP_091697049.1.
- Dimethylallyl diphosphate + Isopentenyl diphosphate -> Geranyl diphosphate + Diphosphate in the cytosol. Dimethylallyltranstransferase (EC 2.5.1.1), encoded by WP_091693745.1 or WP_091696718.1.
- Geranyl diphosphate + Isopentenyl diphosphate -> Farnesyl diphosphate + Diphosphate in the cytosol. Geranyltranstransferase (EC 2.5.1.10), encoded by WP_091693745.1 or WP_091698225.1.
- Farnesyl diphosphate + 5 Isopentenyl diphosphate -> All-trans-Octaprenyl diphosphate + 5 Diphosphate in the cytosol. Octaprenyl pyrophosphate synthase (EC 2.5.1.90), encoded by WP_091693745.1 or WP_091698264.1.
- 1,4-Dihydroxy-2-naphthoate + All-trans-Octaprenyl diphosphate -> 2-Demethylmenaquinone 8 + CO2 + H+ + Diphosphate in the cytosol. 1,4-dihydroxy-2-naphthoate octaprenyltransferase, encoded by WP_091692625.1.
- 2-Demethylmenaquinone 8 + S-Adenosyl-L-methionine -> S-Adenosyl-L-homocysteine + H+ + Menaquinone 8 in the cytosol. S-adenosylmethione:2-demethylmenaquinone methyltransferase, encoded by WP_091697459.1 or WP_091698571.1.
- Isopentenyl diphosphate <-> Dimethylallyl diphosphate in the cytosol. Isopentenyl-diphosphate D-isomerase (EC 5.3.3.2), encoded by WP_091698511.1.
- H+ + 1-hydroxy-2-methyl-2-(E)-butenyl 4-diphosphate + NADH -> H2O + Isopentenyl diphosphate + NAD+ in the cytosol. 1-hydroxy-2-methyl-2-(E)-butenyl 4-diphosphate reductase (ipdp) (EC 1.17.1.2), encoded by WP_091693161.1 or WP_091697049.1.
- ATP + L-Glutamate + TRNA (Glu) -> AMP + L-Glutamyl-tRNA(Glu) + Diphosphate in the cytosol. Glutamyl-tRNA synthetase (EC 6.1.1.24), encoded by WP_091697698.1.
- L-Glutamyl-tRNA(Glu) + H+ + NADPH -> L-Glutamate 1-semialdehyde + NADP+ + TRNA (Glu) in the cytosol. Glutamyl-tRNA reductase (EC 1.2.1.70), encoded by WP_091693409.1.
- L-Glutamate 1-semialdehyde <-> 5-Amino-4-oxopentanoate in the cytosol. Glutamate-1-semialdehyde aminotransferase (EC 5.4.3.8), encoded by WP_091693454.1.
- 2 5-Amino-4-oxopentanoate -> H+ + 2 H2O + Porphobilinogen in the cytosol. Porphobilinogen synthase (EC 4.2.1.24), encoded by WP_091693450.1.
- H2O + 4 Porphobilinogen -> Hydroxymethylbilane + 4 Ammonium in the cytosol. Hydroxymethylbilane synthase (EC 4.3.1.8), encoded by WP_091693427.1.
- Hydroxymethylbilane -> H2O + Uroporphyrinogen III in the cytosol. Uroporphyrinogen-III synthase (EC 4.2.1.75), encoded by WP_091693929.1.
- 4 H+ + Uroporphyrinogen III -> 4 CO2 + Coproporphyrinogen III in the cytosol. Uroporphyrinogen decarboxylase (uroporphyrinogen III) (EC 4.1.1.37), encoded by WP_091693411.1.
- Coproporphyrinogen III + 2 H+ + O2 -> 2 CO2 + 2 H2O + Protoporphyrinogen IX in the cytosol. Coproporphyrinogen oxidase (O2 required) (EC 1.3.3.3), encoded by WP_091696189.1.
- 1.5 O2 + Protoporphyrinogen IX -> 3 H2O + Protoporphyrin in the cytosol. Protoporphyrinogen oxidase (aerobic) (EC 1.3.3.4), encoded by WP_091693926.1.
- Fe2+ + Protoporphyrin -> 2 H+ + Protoheme in the cytosol. Ferrochelatase (EC 4.99.1.1), encoded by WP_091693423.1.
- L-Glutamate + 2-Oxo-3-hydroxy-4-phosphobutanoate <-> 2-Oxoglutarate + O-Phospho-4-hydroxy-L-threonine in the cytosol. O-Phospho-4-hydroxy-L-threonine:2-oxoglutarate aminotransferase (EC 2.6.1.52), encoded by WP_091697369.1.
- 2-Oxoglutarate + H+ + Thiamine diphosphate -> CO2 + Succinate semialdehyde-thiamin diphosphate anion in the cytosol. 2-oxoglutarate decarboxylase (EC 4.1.1.71), encoded by WP_091692692.1.
- Isochorismate + Succinate semialdehyde-thiamin diphosphate anion -> 2-Succinyl-6-hydroxy-2,4-cyclohexadiene-1-carboxylate + Pyruvate + Thiamine diphosphate in the cytosol. 2-succinyl-6-hydroxy-2,4-cyclohexadiene 1-carboxylate synthase, encoded by WP_091692692.1.
- 2-Succinyl-6-hydroxy-2,4-cyclohexadiene-1-carboxylate -> H2O + O-Succinylbenzoate in the cytosol. O-succinylbenzoate-CoA synthase (EC 4.2.1.113), encoded by WP_091692686.1.
- ATP + CoA + O-Succinylbenzoate -> AMP + Diphosphate + O-Succinylbenzoyl-CoA in the cytosol. O-succinylbenzoate-CoA ligase (EC 6.2.1.26), encoded by WP_091692627.1.
- O-Succinylbenzoyl-CoA -> CoA + 1,4-Dihydroxy-2-naphthoate in the cytosol. Naphthoate synthase (EC 4.1.3.36), encoded by WP_091692635.1.
- H2O + O-Phospho-4-hydroxy-L-threonine -> 4-Hydroxy-L-threonine + Phosphate in the cytosol. 4-Hydroxy-L-threonine synthase (EC 4.2.3.1), encoded by WP_091694702.1.
- 4-Hydroxy-L-threonine + ATP -> ADP + H+ + O-Phospho-4-hydroxy-L-threonine in the cytosol. 4-Hydroxy-L-threonine kinase (EC 2.7.1), no gene assigned.
- 2-Demethylmenaquinol 8 + S-Adenosyl-L-methionine -> S-Adenosyl-L-homocysteine + H+ + Menaquinol 8 in the cytosol. S-adenosylmethione:2-demthylmenaquinole methyltransferase (menaquinone 8) (EC 2.1.1.163), encoded by WP_091698571.1.
- 5-Amino-6-(5'-phosphoribosylamino)uracil + H+ + NADPH -> 5-Amino-6-(5'-phosphoribitylamino)uracil + NADP+ in the cytosol. 5-amino-6-(5-phosphoribosylamino)uracil reductase (EC 1.1.1.193), no gene assigned.
- 5-Amino-6-(5'-phosphoribitylamino)uracil + H2O -> 4-(1-D-Ribitylamino)-5-aminouracil + Phosphate in the cytosol. Pyrimidine phosphatase (EC 3.1.3.-), no gene assigned.
- 4-(1-D-Ribitylamino)-5-aminouracil + 3,4-dihydroxy-2-butanone 4-phosphate -> 6,7-Dimethyl-8-(1-D-ribityl)lumazine + 2 H2O + Phosphate in the cytosol. Riboflavin synthase (EC 2.5.1.78), encoded by WP_091694019.1 and WP_091694022.1.
- 2 6,7-Dimethyl-8-(1-D-ribityl)lumazine -> 4-(1-D-Ribitylamino)-5-aminouracil + Riboflavin in the cytosol. Riboflavin synthase (EC 2.5.1.9), encoded by WP_091694019.1 and WP_091694022.1.
- ATP + Riboflavin -> ADP + FMN + H+ in the cytosol. Riboflavin kinase (EC 2.7.1.26), encoded by WP_091695041.1 or WP_091696879.1.
- ATP + FMN + H+ -> FAD + Diphosphate in the cytosol. FMN adenylyltransferase (EC 2.7.7.2), encoded by WP_091695041.1.
- FMN + H+ + NADH -> Reduced FMN + NAD+ in the cytosol. FMN reductase (EC 1.5.1.42), encoded by WP_091694929.1 or WP_091697566.1 or WP_091698959.1.
- FMN + H+ + NADPH -> Reduced FMN + NADP+ in the cytosol. FMN reductase (EC 1.5.1.39), encoded by WP_091694929.1 or WP_091698959.1.
- L-Aspartate + H+ -> Beta-Alanine + CO2 in the cytosol. Aspartate 1-decarboxylase (EC 4.1.1.15), encoded by WP_091697833.1.
- Beta-Alanine + ATP + (R)-Pantoate -> AMP + H+ + (R)-Pantothenate + Diphosphate in the cytosol. Pantothenate synthase (EC 6.3.2.1), encoded by WP_091698752.1.
- ATP + (R)-Pantothenate -> D-4'-Phosphopantothenate + ADP + H+ in the cytosol. Pantothenate kinase (EC 2.7.1.33), encoded by WP_091693811.1.
- D-4'-Phosphopantothenate + CTP + L-Cysteine -> N-((R)-4-Phosphopantothenoyl)-L-cysteine + CMP + H+ + Diphosphate in the cytosol. Phosphopantothenate-cysteine ligase (EC 6.3.2.5), encoded by WP_091696219.1.
- N-((R)-4-Phosphopantothenoyl)-L-cysteine + H+ -> CO2 + Pantetheine 4'-phosphate in the cytosol. Phosphopantothenoylcysteine decarboxylase (EC 4.1.1.36), encoded by WP_091696219.1.
- ATP + H+ + Pantetheine 4'-phosphate -> Dephospho-CoA + Diphosphate in the cytosol. Pantetheine-phosphate adenylyltransferase (EC 2.7.7.3), encoded by WP_091694465.1.
- ATP + Dephospho-CoA -> ADP + CoA + H+ in the cytosol. Dephospho-CoA kinase (EC 2.7.1.24), encoded by WP_091697038.1.
- D-Ribulose 5-phosphate -> 3,4-dihydroxy-2-butanone 4-phosphate + Formate + H+ in the cytosol. 3,4-Dihydroxy-2-butanone-4-phosphate synthase (EC 4.1.99.12), encoded by WP_091695669.1.
- 2,3-dihydroxybenzoylserine + H2O -> 2,3-Dihydroxybenzoate + L-Serine in the cytosol. 2,3-dihydroxybenzoylserine hydrolase, no gene assigned.
- 2,3-Dihydroxybenzoate + ATP -> (2,3-Dihydroxybenzoyl)adenylate + Diphosphate in the cytosol. 2,3-dihydroxybenzoate adenylate synthase (EC 2.7.7.58), no gene assigned.
- 3 (2,3-Dihydroxybenzoyl)adenylate + 3 L-seryl-AMP -> 6 AMP + Enterochelin + 9 H+ in the cytosol. Enterochelin synthase, no gene assigned.
- ATP + H+ + L-Serine <-> Diphosphate + L-seryl-AMP in the cytosol. (L-seryl)adenylate synthase, encoded by WP_091693980.1.
- D-Erythrose 4-phosphate + H2O + NAD+ <-> 4-Phospho-D-erythronate + 2 H+ + NADH in the cytosol. Erythrose 4-phosphate dehydrogenase (EC 1.2.1.72), no gene assigned.
- 4-Phospho-D-erythronate + NAD+ <-> H+ + NADH + 2-Oxo-3-hydroxy-4-phosphobutanoate in the cytosol. Erythronate 4-phosphate (4per) dehydrogenase (EC 1.1.1.290), no gene assigned.
- FAD + H+ + NADH -> FADH2 + NAD+ in the cytosol. FAD reductase (EC 1.5.1.45), encoded by WP_091693484.1.
- FADH2 + 2 Fe3+ -> FAD + 2 Fe2+ + 2 H+ in the cytosol. Fe(III) reduction, no gene assigned.
- Oxidized glutathione + H+ + NADPH <-> 2 Reduced glutathione + NADP+ in the cytosol. Glutathione oxidoreductase (EC 1.8.1.7), encoded by WP_091696495.1 or WP_091699347.1.
- Formaldehyde + Reduced glutathione <-> Hydroxymethylglutathione in the cytosol. Formaldehyde glutathione ligase (spontaneous) (EC 4.4.1.22), spontaneous (no gene).
- Hydroxymethylglutathione + NAD+ <-> S-Formylglutathione + H+ + NADH in the cytosol. Formaldehyde dehydrogenase (EC 1.1.1, 1.1.1.284), encoded by WP_091698515.1.
- S-Formylglutathione + H2O -> Formate + Reduced glutathione + H+ in the cytosol. S-Formylglutathione hydralase (EC 3.1.2.12), no gene assigned.
- GTP + H2O -> 2-Amino-4-hydroxy-6-(erythro-1,2,3-trihydroxypropyl)dihydropteridine triphosphate + Formate + H+ in the cytosol. GTP cyclohydrolase I (EC 3.5.4.16), encoded by WP_091698775.1.
- 2-Amino-4-hydroxy-6-(erythro-1,2,3-trihydroxypropyl)dihydropteridine triphosphate + H2O -> Dihydroneopterin monophosphate + H+ + Diphosphate in the cytosol. Dihydroneopterin triphosphate pyrophosphatase (EC 3.6.1.67), encoded by WP_091693650.1 or WP_091696628.1 or WP_091697152.1 or WP_091699184.1.
- Dihydroneopterin monophosphate + H2O -> Dihydroneopterin + Phosphate in the cytosol. Dihydroneopterin monophosphate dephosphorylase (EC 3.6.1.-), encoded by WP_091697152.1 or WP_091698400.1 or WP_091699184.1.
- Dihydroneopterin <-> 6-hydroxymethyl dihydropterin + Glycolaldehyde in the cytosol. Dihydroneopterin aldolase reversible (EC 4.1.2.25), encoded by WP_091698773.1.
- 6-hydroxymethyl dihydropterin + ATP -> 6-hydroxymethyl-dihydropterin pyrophosphate + AMP + H+ in the cytosol. 6-hydroxymethyl-dihydropterin pyrophosphokinase (EC 2.7.6.3), encoded by WP_091698771.1.
- ATP + GTP -> AMP + Guanosine 3'-diphosphate 5'-triphosphate + H+ in the cytosol. GTP diphosphokinase (EC 2.7.6.5), encoded by WP_091696283.1.
- Guanosine 3'-diphosphate 5'-triphosphate + H2O -> H+ + Phosphate + Guanosine 3',5'-bis(diphosphate) in the cytosol. Guanosine-5'-triphosphate,3'-diphosphate diphosphatase (EC 3.6.1.40), encoded by WP_091697162.1.
- H2O + Guanosine 3',5'-bis(diphosphate) -> GDP + Diphosphate in the cytosol. Guanosine-3',5'-bis(diphosphate) 3'-diphosphatase (EC 3.1.7.2), no gene assigned.
- 4-Methyl-5-(2-hydroxyethyl)-thiazole + ATP -> 4-Methyl-5-(2-phosphoethyl)-thiazole + ADP + H+ in the cytosol. Hydroxyethylthiazole kinase (EC 2.7.1.50), encoded by WP_091693484.1.
- 2-Methyl-4-amino-5-hydroxymethylpyrimidine diphosphate + 4-Methyl-5-(2-phosphoethyl)-thiazole + H+ -> Diphosphate + Thiamin monophosphate in the cytosol. Thiamine-phosphate diphosphorylase (EC 2.5.1.3), no gene assigned.
- ATP + Thiamin monophosphate -> ADP + Thiamine diphosphate in the cytosol. Thiamine-phosphate kinase (EC 2.7.4.16), encoded by WP_091694505.1.
- 4-Amino-5-hydroxymethyl-2-methylpyrimidine + ATP -> 4-Amino-2-methyl-5-phosphomethylpyrimidine + ADP + H+ in the cytosol. Hydroxymethylpyrimidine kinase (ATP) (EC 2.7.1.49), encoded by WP_091693478.1 or WP_091697862.1.
- 4-Amino-2-methyl-5-phosphomethylpyrimidine + ATP -> 2-Methyl-4-amino-5-hydroxymethylpyrimidine diphosphate + ADP in the cytosol. Phosphomethylpyrimidine kinase (EC 2.7.4.7), encoded by WP_091693478.1 or WP_091697862.1.
- Chorismate <-> Isochorismate in the cytosol. Isochorismate synthase (EC 5.4.4.2), encoded by WP_091693741.1.
- 3-Methyl-2-oxobutanoate + H2O + 5,10-Methylenetetrahydrofolate -> 2-Dehydropantoate + 5,6,7,8-Tetrahydrofolate in the cytosol. 3-methyl-2-oxobutanoate hydroxymethyltransferase (EC 2.1.2.11), encoded by WP_091696413.1.
- 2-Dehydropantoate + H+ + NADPH -> NADP+ + (R)-Pantoate in the cytosol. 2-dehydropantoate 2-reductase (EC 1.1.1.169), encoded by WP_091694540.1.
- H2O + NAD+ -> AMP + 2 H+ + NMN in the cytosol. NAD diphosphatase (EC 3.6.1.9), encoded by WP_091693947.1 or WP_091698185.1.
- ATP + H+ + NMN -> NAD+ + Diphosphate in the cytosol. Nicotinamide-nucleotide adenylyltransferase (EC 2.7.7.18), no gene assigned.
- H2O + NMN -> H+ + Nicotinamide + Alpha-D-Ribose 5-phosphate in the cytosol. NMN nucleosidase (EC 3.2.2.14), no gene assigned.
- H2O + Nicotinamide -> Nicotinate + Ammonium in the cytosol. Nicotinamidase (EC 3.5.1.19), encoded by WP_091694609.1 or WP_091697282.1.
- ATP + NAD+ -> ADP + H+ + NADP+ in the cytosol. NAD kinase (EC 2.7.1.23), encoded by WP_091696739.1.
- ATP + Deamino-NAD+ + Ammonium -> AMP + H+ + NAD+ + Diphosphate in the cytosol. NAD synthase (nh3) (EC 6.3.1.5), encoded by WP_091698612.1.
- ATP + N Ribosylnicotinamide C11H15N2O5 -> ADP + H+ + NMN in the cytosol. Ribosylnicotinamide kinase (EC 2.7.1.22), encoded by WP_091699484.1.
- ATP + Thiamin -> ADP + H+ + Thiamin monophosphate in the cytosol. Thiamine kinase (EC 2.7.1.89), no gene assigned.
- ATP + Pyridoxal -> ADP + H+ + Pyridoxal 5'-phosphate in the cytosol. Pyridoxal kinase (EC 2.7.1.35), no gene assigned.
- H2O + Pyridoxal 5'-phosphate -> Phosphate + Pyridoxal in the cytosol. Pyridoxal 5-phosphate phosphatase (EC 3.1.3.74), encoded by WP_091698842.1 or WP_091698914.1.

Subsystem: Cofactor and Prosthetic Group Biosynthesis